A KEGG organism pathway
Organism: Streptomyces mobaraensis (Prokaryotes > Bacteria > Actinomycetota > Streptomyces)
Projected from a reference pathway through KEGG orthologs, so not all of it need apply to this organism.
Only part of this genome's gene assignments is listed here.

## Interactions and regulation (reference wiring, genes placed by orthology)
Key: -> activation, -| inhibition, => induced expression, =| repressed expression, --- binding, -+- dissociation, ..> indirect effect, -/- lost interaction, ... state change.
Potassium cation -> J7W19_24595 [kdpD]
J7W19_09455 [desK] group (J7W19_09455 [desK], J7W19_15100 [desK], J7W19_21035 [desK], J7W19_24305 [desK]) -> J7W19_09460 [desR] group (J7W19_09460 [desR], J7W19_21085 [desR], J7W19_24310 [desR], J7W19_25110 [desR]) (phosphorylation)
CO is linked to J7W19_00530 [devS]/J7W19_02235 [devS]/J7W19_16550 [devS] (relation type not given)
Nitric oxide is linked to J7W19_00530 [devS]/J7W19_02235 [devS]/J7W19_16550 [devS] (relation type not given)
J7W19_12230 [mtrB]/J7W19_20195 [mtrB]/J7W19_29480 [mtrB] -> mtrA (phosphorylation)
mtrA => dnaA

## Genes
J7W19_12010: NAD-dependent malic enzyme [K00027; EC 1.1.1.38]
J7W19_21860: NADP-dependent malic enzyme [K00027; EC 1.1.1.38]
J7W19_16535: cytochrome ubiquinol oxidase subunit I [K00425; EC 7.1.1.7]
cydB (J7W19_16540): cytochrome d ubiquinol oxidase subunit II [K00426; EC 7.1.1.7]
J7W19_12535: acetyl-CoA C-acetyltransferase [K00626; EC 2.3.1.9]
J7W19_22385: acetyl-CoA C-acetyltransferase [K00626; EC 2.3.1.9]
J7W19_27090: acetyl-CoA C-acetyltransferase [K00626; EC 2.3.1.9]
J7W19_23520: [protein-PII] uridylyltransferase [K00990; EC 2.7.7.59]
J7W19_08060: alkaline phosphatase D family protein [K01113; EC 3.1.3.1]
J7W19_25475: alkaline phosphatase D family protein [K01113; EC 3.1.3.1]
J7W19_11565: glycoside hydrolase family 6 protein [K01179; EC 3.2.1.4]
J7W19_21745: glutaminase [K01425; EC 3.5.1.2]
kdpA (J7W19_24575): potassium-transporting ATPase potassium-binding subunit [K01546]
kdpB (J7W19_11320): potassium-transporting ATPase subunit KdpB [K01547; EC 7.2.2.6]
kdpB (J7W19_24580): potassium-transporting ATPase subunit KdpB [K01547; EC 7.2.2.6]
kdpC (J7W19_24585): potassium-transporting ATPase KdpC subunit [K01548]
J7W19_26395: CoA ester lyase [K01644; EC 4.1.3.34]
wecB (J7W19_07840): UDP-N-acetylglucosamine 2-epimerase (non-hydrolyzing) [K01791; EC 5.1.3.14]
wecB (J7W19_10605): UDP-N-acetylglucosamine 2-epimerase (non-hydrolyzing) [K01791; EC 5.1.3.14]
J7W19_05780: glutamine synthetase [K01915; EC 6.3.1.2]
glnA (J7W19_08725): type I glutamate--ammonia ligase [K01915; EC 6.3.1.2]
glnA (J7W19_08875): type I glutamate--ammonia ligase [K01915; EC 6.3.1.2]
J7W19_20400: glutamine synthetase [K01915; EC 6.3.1.2]
J7W19_30665: glutamine synthetase [K01915; EC 6.3.1.2]
pstS (J7W19_18425): phosphate ABC transporter substrate-binding protein PstS [K02040]
J7W19_00785: COX15/CtaA family protein [K02259; EC 1.17.99.9]
J7W19_07465: heme A synthase [K02259; EC 1.17.99.9]
cpaB (J7W19_20570): pilus assembly protein CpaB [K02279]
J7W19_20575: P-loop NTPase [K02282]
J7W19_17495: TadA family conjugal transfer-associated ATPase [K02283; EC 7.4.2.8]
dnaA (J7W19_16095): chromosomal replication initiator protein [K02313]
whiG (J7W19_23615): RNA polymerase sigma factor FliA [K02405]
J7W19_24595: sensor histidine kinase KdpD [K07646; EC 2.7.13.3]
J7W19_15115: HAMP domain-containing histidine kinase [K07653; EC 2.7.13.3]
J7W19_18640: HAMP domain-containing histidine kinase [K07653; EC 2.7.13.3]
J7W19_12230: HAMP domain-containing histidine kinase [K07654; EC 2.7.13.3]
J7W19_20195: HAMP domain-containing histidine kinase [K07654; EC 2.7.13.3]
J7W19_29480: HAMP domain-containing protein [K07654; EC 2.7.13.3]
mtrA (J7W19_12235): two-component system, OmpR family, response regulator MtrA [K07670]
J7W19_00530: GAF domain-containing sensor histidine kinase [K07682; EC 2.7.13.3]
J7W19_02235: GAF domain-containing protein [K07682; EC 2.7.13.3]
J7W19_16550: GAF domain-containing protein [K07682; EC 2.7.13.3]
J7W19_09460: response regulator transcription factor [K07693]
J7W19_21085: response regulator transcription factor [K07693]
J7W19_24310: response regulator transcription factor [K07693]
J7W19_25110: response regulator transcription factor [K07693]
J7W19_09455: two-component sensor histidine kinase [K07778; EC 2.7.13.3]
J7W19_15100: sensor histidine kinase [K07778; EC 2.7.13.3]
J7W19_21035: sensor histidine kinase [K07778; EC 2.7.13.3]
J7W19_24305: sensor histidine kinase [K07778; EC 2.7.13.3]
J7W19_32215: M15 family metallopeptidase [K08641; EC 3.4.13.22]
J7W19_29510: ABC transporter permease [K09813]
J7W19_29505: ABC transporter ATP-binding protein [K09814; EC 7.6.2.-]
J7W19_22565: cation:dicarboxylase symporter family transporter [K11103]
J7W19_09000: endonuclease/exonuclease/phosphatase family protein [K18353]
J7W19_20930: lantibiotic dehydratase [K20483; EC 3.13.2.4]
J7W19_29375: lantibiotic dehydratase [K20483; EC 3.13.2.4]
J7W19_20925: lanthionine synthetase C family protein [K20484; EC 3.13.2.4]
J7W19_29380: lanthionine synthetase C family protein [K20484; EC 3.13.2.4]
J7W19_31925: hypothetical protein [K20484; EC 3.13.2.4]
J7W19_22220: low molecular weight phosphatase family protein [K25307; EC 3.1.3.48]

The pathway described above: Two-component system - Streptomyces mobaraensis
KEGG pathway smob02020
Class: Environmental Information Processing > Signal transduction
